One subsystem of AGORA2 Dialister succinatiphilus YIT 11850, a genome-scale metabolic model of Dialister succinatiphilus YIT 11850, version 2.01: 12 reactions and 11 genes.

- ATP + 5-Phospho-alpha-D-ribose 1-diphosphate → Diphosphate + 1-(5-Phosphoribosyl)-ATP in the cytosol. ATP phosphoribosyltransferase (EC 2.4.2.17), encoded by 742743.3.1669_2.peg or 742743.3.1670_1.peg.
- H2O + 1-(5-Phosphoribosyl)-ATP → H+ + Diphosphate + 1-(5-Phosphoribosyl)-AMP in the cytosol. phosphoribosyl-ATP pyrophosphatase (EC 3.6.1.31), encoded by 742743.3.1677_5_4.peg.
- H2O + 1-(5-Phosphoribosyl)-AMP → 1-(5-Phosphoribosyl)-5-[(5-phosphoribosylamino)methylideneamino]imidazole-4-carboxamide in the cytosol. phosphoribosyl-AMP cyclohydrolase (EC 3.5.4.19), encoded by 742743.3.1677_5_4.peg.
- 1-(5-Phosphoribosyl)-5-[(5-phosphoribosylamino)methylideneamino]imidazole-4-carboxamide ⇌ 5-[(5-phospho-1-deoxyribulos-1-ylamino)methylideneamino]-1-(5-phosphoribosyl)imidazole-4-carboxamide in the cytosol. 1-(5-phosphoribosyl)-5-[(5-phosphoribosylamino)methylideneamino)imidazole-4-carboxamide isomerase (EC 5.3.1.16), encoded by 742743.3.1675_6.peg.
- L-glutamine + 5-[(5-phospho-1-deoxyribulos-1-ylamino)methylideneamino]-1-(5-phosphoribosyl)imidazole-4-carboxamide → 5-Amino-1-(5-Phospho-D-ribosyl)imidazole-4-carboxamide + D-erythro-1-(Imidazol-4-yl)glycerol 3-phosphate + L-glutamate + H+ in the cytosol. Imidazole-glycerol-3-phosphate synthase (EC 2.4.2.-), encoded by 742743.3.1674_7.peg.
- D-erythro-1-(Imidazol-4-yl)glycerol 3-phosphate → H2O + 3-(Imidazol-4-yl)-2-oxopropyl phosphate in the cytosol. imidazoleglycerol-phosphate dehydratase (EC 4.2.1.19), encoded by 742743.3.1673_8.peg.
- 2-Oxoglutarate + L-Histidinol phosphate ⇌ L-glutamate + 3-(Imidazol-4-yl)-2-oxopropyl phosphate in the cytosol. Histidinol-phosphate aminotransferase (EC 2.6.1.9), encoded by 742743.3.1672_9.peg.
- N-Formimidoyl-L-glutamate + H2O + H+ → Formamide + L-glutamate in the cytosol. formimidoylglutamase (EC 3.5.3.8), encoded by g.27482.CDS.1159.
- H2O + L-Histidinol + 2 NAD+ → 3 H+ + L-histidine + 2 NADH in the cytosol. histidinol dehydrogenase (EC 1.1.1.23), encoded by 742743.3.1671_15.peg.
- L-Histidinol + NAD+ ⇌ H+ + L-Histidinal + NADH in the cytosol. L-histidinol:NAD+ oxidoreductase, encoded by g.27482.CDS.1797 or g.27482.CDS.1797.
- H2O + L-Histidinal + NAD+ → 2 H+ + L-histidine + NADH in the cytosol. L-histidinal:NAD+ oxidoreductase, encoded by g.27482.CDS.1797 or g.27482.CDS.1797.
- H2O + imidazole-4-acetaldehyde + NAD+ → 2 H+ + imidazol-4-ylacetate + NADH in the cytosol. Imidazole Acetaldeyde Dehydrogenase (EC 1.2.1.3), encoded by g.27482.CDS.513.

Subsystem: Histidine metabolism